# Butanoate metabolism - Luteolibacter ambystomatis
KEGG pathway lamb00650
Organism: Luteolibacter ambystomatis (Prokaryotes > Bacteria > Verrucomicrobiota > Luteolibacter)
Projected from a reference pathway through KEGG orthologs, so not all of it need apply to this organism.
Class: Metabolism > Carbohydrate metabolism

Reactions
4-Aminobutanoate <=> Succinate semialdehyde. 4-Aminobutanoate + 2-Oxoglutarate <=> Succinate semialdehyde + L-Glutamate (R01648, EC 2.6.1.19). Catalysed by 4-aminobutyrate aminotransferase: KBB96_14940.
Succinate <=> Fumarate. Quinone + Succinate <=> Hydroquinone + Fumarate (R02164, EC 1.3.5.1). Catalysed by succinate dehydrogenase flavoprotein subunit: KBB96_06910; succinate dehydrogenase iron-sulfur subunit: KBB96_06915; succinate dehydrogenase cytochrome b subunit: KBB96_06905.
Pyruvate => (S)-2-Acetolactate. (S)-2-Acetolactate + CO2 <=> 2 Pyruvate (R00226, EC 2.2.1.6). Catalysed by acetolactate synthase I/II/III large subunit: ilvB (KBB96_00235); acetolactate synthase I/III small subunit: ilvN (KBB96_00230).
Crotonoyl-CoA => Butanoyl-CoA. Butanoyl-CoA + NAD+ <=> Crotonoyl-CoA + NADH + H+ (R01171, EC 1.3.1.44). Catalysed by enoyl-[acyl-carrier protein] reductase / trans-2-enoyl-CoA reductase (NAD+): KBB96_03870.
Crotonoyl-CoA <=> (S)-3-Hydroxybutanoyl-CoA. (S)-3-Hydroxybutanoyl-CoA <=> Crotonoyl-CoA + H2O (R03026, EC 4.2.1.17). Catalysed by 3-hydroxyacyl-CoA dehydrogenase / enoyl-CoA hydratase / 3-hydroxybutyryl-CoA epimerase: KBB96_12880.
(S)-3-Hydroxybutanoyl-CoA <=> Acetoacetyl-CoA. (S)-3-Hydroxybutanoyl-CoA + NAD+ <=> Acetoacetyl-CoA + NADH + H+ (R01975, EC 1.1.1.35). Catalysed by 3-hydroxyacyl-CoA dehydrogenase / enoyl-CoA hydratase / 3-hydroxybutyryl-CoA epimerase: KBB96_12880.
(S)-3-Hydroxybutanoyl-CoA <=> (R)-3-Hydroxybutanoyl-CoA (R03276, EC 5.1.2.3). Catalysed by 3-hydroxyacyl-CoA dehydrogenase / enoyl-CoA hydratase / 3-hydroxybutyryl-CoA epimerase: KBB96_12880.
